# Monobactam biosynthesis - Sinorhizobium medicae
KEGG pathway smd00261
Organism: Sinorhizobium medicae (Prokaryotes > Bacteria > Alphaproteobacteria > Sinorhizobium)
Derived from the reference map by orthology, which does not show that the pathway is active here.
Class: Metabolism > Biosynthesis of other secondary metabolites

Monobactams are beta-lactam antibiotics containing a monocyclic beta-lactam nucleus, which is structurally different from penicillin and cephalosporin core structures with another fused ring. This diagram shows biosynthesis of nocardicin A, a naturally occurring monobactam, via the pentapeptide formed by condensation of L-4-hydroxyphenylglycine (L-pHPG), L-arginine and L-serine. Other naturally occurring monobactams are also shown but the biosynthetic pathway is not yet fully characterized. Sulfazecin and other 3-aminomonobactamic acid derivatives are derived from serine or threonine, and tabtoxinine-beta-lactam is a phytotoxin. Aztreonam, a synthetic monobactam originally isolated as SQ 26,180 from Chromobacterium violaceum, is the first clinically used monobactam.

## Reactions
  L-Aspartate => 4-Phospho-L-aspartate. ATP + L-Aspartate <=> ADP + 4-Phospho-L-aspartate (R00480, EC 2.7.2.4). Catalysed by aspartate kinase: Smed_2504.
  Sulfate => Adenylyl sulfate. ATP + Sulfate <=> Diphosphate + Adenylyl sulfate (R00529, EC 2.7.7.4). Catalysed by bifunctional enzyme CysN/CysC: Smed_4560, Smed_6191, Smed_6146; sulfate adenylyltransferase subunit 1: Smed_0557; sulfate adenylyltransferase subunit 2: Smed_4559, Smed_0558, Smed_6192.
  Pyruvate + L-Aspartate 4-semialdehyde => (2S,4S)-4-Hydroxy-2,3,4,5-tetrahydrodipicolinate. L-Aspartate 4-semialdehyde + Pyruvate <=> (2S,4S)-4-Hydroxy-2,3,4,5-tetrahydrodipicolinate + H2O (R10147, EC 4.3.3.7). Catalysed by 4-hydroxy-tetrahydrodipicolinate synthase: Smed_5472, Smed_3989, Smed_4167, Smed_3593, Smed_0673.
  (2S,4S)-4-Hydroxy-2,3,4,5-tetrahydrodipicolinate => 2,3,4,5-Tetrahydrodipicolinate. 2,3,4,5-Tetrahydrodipicolinate + NAD+ + H2O <=> (2S,4S)-4-Hydroxy-2,3,4,5-tetrahydrodipicolinate + NADH + H+ (R04198, EC 1.17.1.8). Catalysed by 4-hydroxy-tetrahydrodipicolinate reductase: Smed_3371.
  (2S,4S)-4-Hydroxy-2,3,4,5-tetrahydrodipicolinate => 2,3,4,5-Tetrahydrodipicolinate. 2,3,4,5-Tetrahydrodipicolinate + NADP+ + H2O <=> (2S,4S)-4-Hydroxy-2,3,4,5-tetrahydrodipicolinate + NADPH + H+ (R04199, EC 1.17.1.8). Catalysed by 4-hydroxy-tetrahydrodipicolinate reductase: Smed_3371.

## Other genes on the map
  Smed_3182: aspartate-semialdehyde dehydrogenase [K00133; EC 1.2.1.11]

## Compounds on the reference map, across all species
S-Adenosyl-L-methionine; Pyruvate; L-Aspartate; Sulfate; L-Arginine; L-Serine; L-Tyrosine; L-Threonine; Adenylyl sulfate; L-Aspartate 4-semialdehyde; Isonocardicin A; 3-(4-Hydroxyphenyl)pyruvate; Nocardicin E; Nocardicin A; 4-Phospho-L-aspartate; (S)-4-Hydroxymandelate; 4-Hydroxyphenylglyoxylate; 2,3,4,5-Tetrahydrodipicolinate; N-Acetyl-L-2-amino-6-oxopimelate; L-4-Hydroxyphenylglycine; SQ 26180; Nocardicin C; Isonocardicin C; Nocardicin G; (2S,4S)-4-Hydroxy-2,3,4,5-tetrahydrodipicolinate; C20911; C20912; C20913; C20914; C20915; C20916; Tabtoxin; Tabtoxinine-beta-lactam; Isotabtoxin; Tabtoxinine-delta-lactam; N1-Acetyl-tabtoxinine-beta-lactam; Sulfazecin; MM 42842; 3alpha-Hydroxy-3-aminoacylmonobactamic acid

## Related pathways
  Alanine, aspartate and glutamate metabolism; Glycine, serine and threonine metabolism; Lysine biosynthesis; Phenylalanine, tyrosine and tryptophan biosynthesis
